Protein biosynthesis > organelle machinery > plastidial ribosome > small ribosomal subunit proteome > component psRPS11
Solanum lycopersicum, MapMan bin assignment (PLAZA 5.0)

Identifier: 17.7.2.2.11
Parent bin: Protein biosynthesis > organelle machinery > plastidial ribosome > small ribosomal subunit proteome

Genes assigned to this bin (4):
Solyc00g500156.1, Solyc00g500030.1, Solyc00g500075.1, Solyc09g050063.1
